EMBL GEMs Mycoplasma simbae ATCC 49888: Cofactor and Prosthetic Group Biosynthesis
Organism: Mycoplasma simbae ATCC 49888
25 reactions and 13 genes.
The model file names no subsystems; reactions are grouped by the subsystem or pathway that their identifiers have in BiGG, VMH, KEGG or MetaCyc, so a group may be only a fragment of its pathway.

1. Dihydrofolate synthase (DHFS), EC 6.3.2.17
   ATP + Dihydropteroate + L-Glutamate => ADP + 7,8-Dihydrofolate + H+ + Phosphate  (cytosol)

2. Dihydrofolate reductase (DHFR), EC 1.5.1.3
   7,8-Dihydrofolate + H+ + NADPH <=> NADP+ + 5,6,7,8-Tetrahydrofolate  (cytosol)

3. GTP cyclohydrolase I (GTPCI), EC 3.5.4.16
   GTP + H2O => 2-Amino-4-hydroxy-6-(erythro-1,2,3-trihydroxypropyl)dihydropteridine triphosphate + Formate + H+  (cytosol)

4. Isopentenyl-diphosphate D-isomerase (IPDDI), EC 5.3.3.2
   Isopentenyl diphosphate <=> Dimethylallyl diphosphate  (cytosol)
   Genes: WP_051630110.1

5. Dimethylallyltranstransferase (DMATT), EC 2.5.1.1
   Dimethylallyl diphosphate + Isopentenyl diphosphate => Geranyl diphosphate + Diphosphate  (cytosol)

6. Geranyltranstransferase (GRTT), EC 2.5.1.10
   Geranyl diphosphate + Isopentenyl diphosphate => Farnesyl diphosphate + Diphosphate  (cytosol)

7. Octaprenyl pyrophosphate synthase (OCTDPS), EC 2.5.1.90
   Farnesyl diphosphate + 5 Isopentenyl diphosphate => All-trans-Octaprenyl diphosphate + 5 Diphosphate  (cytosol)

8. 1,4-dihydroxy-2-naphthoate octaprenyltransferase (DHNAOT)
   1,4-Dihydroxy-2-naphthoate + All-trans-Octaprenyl diphosphate => 2-Demethylmenaquinone 8 + CO2 + H+ + Diphosphate  (cytosol)

9. NAD diphosphatase (NADDP), EC 3.6.1.9
   H2O + NAD+ => AMP + 2 H+ + NMN  (cytosol)
   Genes: WP_029608709.1

10. Nicotinamide-nucleotide adenylyltransferase (NMNAT), EC 2.7.7.18
   ATP + H+ + NMN => NAD+ + Diphosphate  (cytosol)
   Genes: WP_029608461.1

11. NAD synthase (nh3) (NADS1), EC 6.3.1.5
   ATP + Deamino-NAD+ + Ammonium => AMP + H+ + NAD+ + Diphosphate  (cytosol)
   Genes: WP_029608567.1

12. Naphthoate synthase (NPHS), EC 4.1.3.36
   O-Succinylbenzoyl-CoA => CoA + 1,4-Dihydroxy-2-naphthoate  (cytosol)

13. Pantetheine-phosphate adenylyltransferase (PTPATi), EC 2.7.7.3
   ATP + H+ + Pantetheine 4'-phosphate => Dephospho-CoA + Diphosphate  (cytosol)
   Genes: WP_029608728.1

14. Dephospho-CoA kinase (DPCOAK), EC 2.7.1.24
   ATP + Dephospho-CoA => ADP + CoA + H+  (cytosol)
   Genes: WP_029608675.1

15. Pyridoxine kinase (PYDXNK), EC 2.7.1.35
   ATP + Pyridoxine => ADP + H+ + Pyridoxine 5'-phosphate  (cytosol)

16. Pyridoxine 5'-phosphate oxidase (PDX5POi), EC 1.4.3.5
   O2 + Pyridoxine 5'-phosphate => Hydrogen peroxide + Pyridoxal 5'-phosphate  (cytosol)

17. D-alanine transaminase (ALATA_D2)
   D-Alanine + Pyridoxal 5'-phosphate => Pyridoxamine 5'-phosphate + Pyruvate  (cytosol)
   Genes: WP_029609052.1

18. Pyridoxamine 5'-phosphate oxidase (PYAM5PO), EC 1.4.3.5
   H2O + O2 + Pyridoxamine 5'-phosphate => Hydrogen peroxide + Ammonium + Pyridoxal 5'-phosphate  (cytosol)

19. Alanine transaminase (ALATA_L2)
   L-Alanine + Pyridoxal 5'-phosphate => Pyridoxamine 5'-phosphate + Pyruvate  (cytosol)
   Genes: WP_029609052.1

20. Pyridoxal 5-phosphate phosphatase (PYDXPP), EC 3.1.3.74
   H2O + Pyridoxal 5'-phosphate => Phosphate + Pyridoxal  (cytosol)
   Genes: WP_029608529.1 or WP_029608640.1 or WP_029608874.1 or WP_029609033.1

21. Pyridoxal kinase (PYDXK), EC 2.7.1.35
   ATP + Pyridoxal => ADP + H+ + Pyridoxal 5'-phosphate  (cytosol)

22. Riboflavin kinase (RBFK), EC 2.7.1.26
   ATP + Riboflavin => ADP + FMN + H+  (cytosol)

23. FMN adenylyltransferase (FMNAT), EC 2.7.7.2
   ATP + FMN + H+ => FAD + Diphosphate  (cytosol)
   Genes: WP_051630143.1

24. Thiamine kinase (TMK), EC 2.7.1.89
   ATP + Thiamin => ADP + H+ + Thiamin monophosphate  (cytosol)

25. Thiamine-phosphate kinase (TMPK), EC 2.7.4.16
   ATP + Thiamin monophosphate => ADP + Thiamine diphosphate  (cytosol)
   Genes: WP_029608948.1